MapMan bin: Protein biosynthesis > translation initiation > Pre-Initiation Complex (PIC) module > eIF3 mRNA-to-PIC binding complex > component eIF3i
Species: Panicum hallii
Database: MapMan bin assignment (PLAZA 5.0)
Identifier: 17.4.1.3.9
Parent bin: Protein biosynthesis > translation initiation > Pre-Initiation Complex (PIC) module > eIF3 mRNA-to-PIC binding complex

Genes assigned to this bin (1):
- Pahal.2G035800
